Organism: Magnolia biondii
Source: MapMan bin assignment (PLAZA 5.0)

Genes assigned to this bin (6):
MBI14_g02861_MAGBIO, MBI04_g19173_MAGBIO, MBI05_g14898_MAGBIO, MBI17_g17517_MAGBIO, MBI08_g05397_MAGBIO, MBI01_g07178_MAGBIO

MapMan bin: Multi-process regulation > Rop-GTPase regulatory system > RopGEF guanine nucleotide exchange factor activities > exchange factor (PRONE)
Identifier: 27.4.3.1
Parent bin: Multi-process regulation > Rop-GTPase regulatory system > RopGEF guanine nucleotide exchange factor activities
